A KEGG organism pathway
Organism: Kordia sp. SMS9 (Prokaryotes > Bacteria > Bacteroidota > Kordia)
Projected from a reference pathway through KEGG orthologs, so not all of it need apply to this organism.

Reaction sequence 1 (genes listed for only part of it)
1. L-Tyrosine <=> 3-(4-Hydroxyphenyl)pyruvate. L-Tyrosine + 2-Oxoglutarate <=> 3-(4-Hydroxyphenyl)pyruvate + L-Glutamate (R00734, EC 2.6.1.1, 2.6.1.9). Catalysed by aspartate aminotransferase: aspC (KORDIASMS9_02292), KORDIASMS9_02139; histidinol-phosphate aminotransferase: hisC (KORDIASMS9_03485).
2. 3-(4-Hydroxyphenyl)pyruvate => Homogentisate. 3-(4-Hydroxyphenyl)pyruvate + Oxygen <=> Homogentisate + CO2 (R02521, EC 1.13.11.27). Catalysed by 4-hydroxyphenylpyruvate dioxygenase: hpd (KORDIASMS9_00875).
3. Homogentisate => 4-Maleylacetoacetate. Homogentisate + Oxygen <=> 4-Maleylacetoacetate (R02519, EC 1.13.11.5). Catalysed by homogentisate 1,2-dioxygenase: hmgA (KORDIASMS9_00876).
4. 4-Maleylacetoacetate => 4-Fumarylacetoacetate. Reaction R03181. No gene is listed for this step.
5. 4-Fumarylacetoacetate => Acetoacetate + Fumarate. Acetoacetate + Fumarate <=> 4-Fumarylacetoacetate + H2O (R01364, EC 3.7.1.2). Catalysed by fumarylacetoacetase: KORDIASMS9_03281.

Further reactions
- L-Tyrosine => 3,4-Dihydroxy-L-phenylalanine. L-Tyrosine + Oxygen <=> 3,4-Dihydroxy-L-phenylalanine + H2O (R00731, EC 1.14.18.1). Catalysed by tyrosinase: melC2 (KORDIASMS9_02290).
- 5,6-Dihydroxyindole => Indole-5,6-quinone. 2 5,6-Dihydroxyindole + Oxygen <=> 2 Indole-5,6-quinone + 2 H2O (R04884, EC 1.14.18.1). Catalysed by tyrosinase: melC2.
- Tyramine => 4-Hydroxyphenylacetaldehyde. Tyramine + H2O + Oxygen <=> 4-Hydroxyphenylacetaldehyde + Ammonia + Hydrogen peroxide (R02382, EC 1.4.3.4). Catalysed by monoamine oxidase: KORDIASMS9_04399.
- L-Tyrosine => Dopaquinone. 3,4-Dihydroxy-L-phenylalanine + L-Tyrosine + Oxygen <=> Dopaquinone + 3,4-Dihydroxy-L-phenylalanine + H2O (R02078, EC 1.14.18.1). Catalysed by tyrosinase: melC2.
- Dopamine => 3,4-Dihydroxyphenylacetaldehyde. Dopamine + H2O + Oxygen <=> 3,4-Dihydroxyphenylacetaldehyde + Ammonia + Hydrogen peroxide (R04300, EC 1.4.3.4). Catalysed by monoamine oxidase: KORDIASMS9_04399.
- 3-Methoxytyramine => 3-Methoxy-4-hydroxyphenylacetaldehyde. 3-Methoxytyramine + H2O + Oxygen <=> 3-Methoxy-4-hydroxyphenylacetaldehyde + Hydrogen peroxide + Ammonia (R04890, EC 1.4.3.4). Catalysed by monoamine oxidase: KORDIASMS9_04399.
- L-Noradrenaline => 3,4-Dihydroxymandelaldehyde. L-Noradrenaline + H2O + Oxygen <=> 3,4-Dihydroxymandelaldehyde + Ammonia + Hydrogen peroxide (R02532, EC 1.4.3.4). Catalysed by monoamine oxidase: KORDIASMS9_04399.
- L-Normetanephrine => 3-Methoxy-4-hydroxyphenylglycolaldehyde. L-Normetanephrine + H2O + Oxygen <=> 3-Methoxy-4-hydroxyphenylglycolaldehyde + Ammonia + Hydrogen peroxide (R04893, EC 1.4.3.4). Catalysed by monoamine oxidase: KORDIASMS9_04399.
- L-Adrenaline => 3,4-Dihydroxymandelaldehyde. L-Adrenaline + H2O + Oxygen <=> 3,4-Dihydroxymandelaldehyde + Methylamine + Hydrogen peroxide (R02919, EC 1.4.3.4). Catalysed by monoamine oxidase: KORDIASMS9_04399.
- L-Metanephrine => 3-Methoxy-4-hydroxyphenylglycolaldehyde. L-Metanephrine + H2O + Oxygen <=> 3-Methoxy-4-hydroxyphenylglycolaldehyde + Hydrogen peroxide + Methylamine (R04894, EC 1.4.3.4). Catalysed by monoamine oxidase: KORDIASMS9_04399.

This pathway is Tyrosine metabolism - Kordia sp. SMS9.
KEGG pathway kos00350
Class: Metabolism > Amino acid metabolism
